A KEGG organism pathway
Organism: Methylobacterium currus (Prokaryotes > Bacteria > Alphaproteobacteria > Methylobacterium)
Derived from the reference map by orthology, which does not show that the pathway is active here.

Reaction sequence 1:
Step 1: Sulfate <=> Adenylyl sulfate. ATP + Sulfate <=> Diphosphate + Adenylyl sulfate (R00529, EC 2.7.7.4). Catalysed by sulfate adenylyltransferase subunit 1: DA075_27050; sulfate adenylyltransferase subunit 2: DA075_27055.
Step 2: Adenylyl sulfate => 3'-Phosphoadenylyl sulfate. ATP + Adenylyl sulfate <=> ADP + 3'-Phosphoadenylyl sulfate (R00509, EC 2.7.1.25). Catalysed by adenylylsulfate kinase: cysC (DA075_15940).
Step 3: 3'-Phosphoadenylyl sulfate => Sulfite. Thioredoxin + 3'-Phosphoadenylyl sulfate <=> Thioredoxin disulfide + Sulfite + Adenosine 3',5'-bisphosphate (R02021, EC 1.8.4.8). Catalysed by phosphoadenosine phosphosulfate reductase: DA075_27060.
Step 4: Sulfite <=> Hydrogen sulfide. Hydrogen sulfide + 3 NADP+ + 3 H2O <=> Sulfite + 3 NADPH + 3 H+ (R00858, EC 1.8.1.2). Catalysed by sulfite reductase (NADPH) flavoprotein alpha-component: DA075_25675, DA075_27070; sulfite reductase (NADPH) hemoprotein beta-component: DA075_27075.

Reaction sequence 2:
Step 1: L-Serine => O-Acetyl-L-serine. L-Serine + Acetyl-CoA <=> O-Acetyl-L-serine + CoA (R00586, EC 2.3.1.30). Catalysed by serine O-acetyltransferase: cysE (DA075_22765), DA075_25315, DA075_25360, cysE (DA075_30940).
Step 2: O-Acetyl-L-serine + Hydrogen sulfide => L-Cysteine. O-Acetyl-L-serine + Hydrogen sulfide <=> L-Cysteine + Acetate (R00897, EC 2.5.1.47). Catalysed by cysteine synthase: cysK (DA075_00250), DA075_15865, DA075_28580.

Reaction sequence 3 (genes listed for only part of it):
Step 1: S,S-Dimethyl-beta-propiothetin => 3-(Methylthio)propanoate. Reaction R10333. No gene is listed for this step.
Step 2: 3-(Methylthio)propanoate => 3-(Methylthio)propanoyl-CoA. ATP + 3-(Methylthio)propanoate + CoA <=> AMP + Diphosphate + 3-(Methylthio)propanoyl-CoA (R10820, EC 6.2.1.44). Catalysed by 3-(methylthio)propionyl---CoA ligase: DA075_15360, DA075_28595.
Step 3: 3-(Methylthio)propanoyl-CoA => 3-(Methylthio)acryloyl-CoA. 3-(Methylthio)propanoyl-CoA + Acceptor <=> 3-(Methylthio)acryloyl-CoA + Reduced acceptor (R11130, EC 1.3.99.41). Catalysed by 3-(methylsulfanyl)propanoyl-CoA dehydrogenase: DA075_10725, DA075_21555.
Step 4: 3-(Methylthio)acryloyl-CoA => Methanethiol + Acetaldehyde. 3-(Methylthio)acryloyl-CoA + 2 H2O <=> Acetaldehyde + Methanethiol + CoA + CO2 (R10936, EC 4.2.1.155). Catalysed by (methylthio)acryloyl-CoA hydratase: DA075_12475.

Further reactions:
- Thiosulfate => Sulfate. Thiosulfate + 5 H2O + 8 Ferricytochrome c <=> 2 Sulfate + 8 Ferrocytochrome c + 10 H+ (R10151). Catalysed by L-cysteine S-thiosulfotransferase: soxA (DA075_23825); L-cysteine S-thiosulfotransferase: soxX (DA075_30085); sulfur-oxidizing protein SoxY: DA075_09845, DA075_30090; sulfur-oxidizing protein SoxZ: soxZ (DA075_30095).
- Hydrogen sulfide => Sulfur. Hydrogen sulfide + 2 Ferricytochrome c <=> Sulfur + 2 Ferrocytochrome c + 2 H+ (R09499, EC 1.8.2.3). Catalysed by sulfide dehydrogenase [flavocytochrome c] flavoprotein chain: DA075_30080; cytochrome subunit of sulfide dehydrogenase: DA075_30075.
- 3'-Phosphoadenylyl sulfate => Adenylyl sulfate. 3'-Phosphoadenylyl sulfate + H2O <=> Adenylyl sulfate + Orthophosphate (R00508, EC 3.1.3.7). Catalysed by 3'(2'), 5'-bisphosphate nucleotidase: DA075_31400.
- Sulfite => Sulfate. Sulfite + H2O + 2 Ferricytochrome c <=> Sulfate + 2 Ferrocytochrome c + 2 H+ (R00528, EC 1.8.2.1). Catalysed by sulfite dehydrogenase (cytochrome) subunit B: DA075_31065; sulfite dehydrogenase (cytochrome) subunit A: DA075_31070.
- Sulfite => Sulfate. Sulfite + Oxygen + H2O <=> Sulfate + Hydrogen peroxide (R00533, EC 1.8.3.1). Catalysed by sulfite oxidase: DA075_33225.
- O-Succinyl-L-homoserine + Hydrogen sulfide => Succinate + L-Homocysteine. O-Succinyl-L-homoserine + Hydrogen sulfide <=> L-Homocysteine + Succinate (R01288, EC 2.5.1.48). Catalysed by cystathionine gamma-synthase: metB (DA075_10845), DA075_12955.
- Methanethiol => Hydrogen sulfide. Methanethiol + Oxygen + H2O <=> Hydrogen sulfide + Formaldehyde + Hydrogen peroxide (R01851, EC 1.8.3.4). Catalysed by methanethiol oxidase: DA075_14640.
- Thiosulfate => Sulfite. Thiosulfate + Cyanide ion <=> Sulfite + Thiocyanate (R01931, EC 2.8.1.1). Catalysed by thiosulfate/3-mercaptopyruvate sulfurtransferase: DA075_06510.
- L-Homoserine => O-Succinyl-L-homoserine. Succinyl-CoA + L-Homoserine <=> CoA + O-Succinyl-L-homoserine (R01777, EC 2.3.1.46). Catalysed by homoserine O-acetyltransferase/O-succinyltransferase: DA075_11825, DA075_26670.
- Alkanesulfonate => Sulfite. Alkanesulfonate + Reduced FMN + Oxygen <=> Aldehyde + FMN + Sulfite + H2O (R07210, EC 1.14.14.5). Catalysed by FMN reductase: msuE (DA075_00810), msuE (DA075_01355), msuE (DA075_30880); alkanesulfonate monooxygenase: ssuD (DA075_01375), DA075_11330.
- Dimethyl sulfone => Methanesulfonic acid. Dimethyl sulfone + 2 Reduced FMN + 2 Oxygen <=> Methanesulfonic acid + Formaldehyde + 2 FMN + 2 H2O (R10203, EC 1.14.14.35). Catalysed by dimethylsulfone monooxygenase: sfnG (DA075_11760).
- Methanesulfonic acid => Sulfite. Methanesulfonic acid + Reduced FMN + Oxygen <=> FMN + Sulfite + H2O + Formaldehyde (R10206, EC 1.14.14.34, 1.14.14.5). Catalysed by FMN reductase: msuE; alkanesulfonate monooxygenase: ssuD, DA075_11330.

Other genes on the map:
- cysT (DA075_27045): sulfate ABC transporter permease subunit CysT [K02046]
- cysW (DA075_27040): sulfate ABC transporter permease subunit CysW [K02047]
- DA075_27035: sulfate ABC transporter ATP-binding protein [K02045; EC 7.3.2.3]
- tauA (DA075_14995): taurine ABC transporter substrate-binding protein [K15551]
- DA075_14985: taurine ABC transporter permease [K15552]
- tauB (DA075_14990): taurine ABC transporter ATP-binding subunit [K10831; EC 7.6.2.7]
- DA075_01360: aliphatic sulfonate ABC transporter substrate-binding protein [K15553]
- DA075_11325: ABC transporter substrate-binding protein [K15553]
- DA075_11985: ABC transporter substrate-binding protein [K15553]
- DA075_12775: ABC transporter substrate-binding protein [K15553]
- DA075_16860: ABC transporter substrate-binding protein [K15553]
- DA075_22225: aliphatic sulfonate ABC transporter substrate-binding protein [K15553]
- DA075_28510: sulfonate ABC transporter substrate-binding protein [K15553]
- DA075_29715: ABC transporter substrate-binding protein [K15553]
- DA075_30840: ABC transporter substrate-binding protein [K15553]
- DA075_32415: nitrate ABC transporter substrate-binding protein [K15553]
- DA075_01365: aliphatic sulfonate ABC transporter permease SsuC [K15554]
- DA075_12785: ABC transporter permease [K15554]
- DA075_16855: ABC transporter permease [K15554]
- DA075_22220: ABC transporter permease [K15554]
- DA075_29710: ABC transporter permease [K15554]
- DA075_30835: ABC transporter permease [K15554]
- DA075_32410: ABC transporter permease [K15554]
- DA075_01370: aliphatic sulfonate ABC transporter ATP-binding protein [K15555; EC 7.6.2.14]
- DA075_12780: ABC transporter ATP-binding protein [K15555; EC 7.6.2.14]
- DA075_16850: ABC transporter ATP-binding protein [K15555; EC 7.6.2.14]
- DA075_22215: ABC transporter ATP-binding protein [K15555; EC 7.6.2.14]
- DA075_29705: ABC transporter ATP-binding protein [K15555; EC 7.6.2.14]
- DA075_30830: ABC transporter ATP-binding protein [K15555; EC 7.6.2.14]
- DA075_32405: ABC transporter ATP-binding protein [K15555; EC 7.6.2.14]

The pathway described above: Sulfur metabolism - Methylobacterium currus
KEGG pathway mee00920
Class: Metabolism > Energy metabolism

Sulfur is an essential element for life and the metabolism of organic sulfur compounds plays an important role in the global sulfur cycle. Sulfur occurs in various oxidation states ranging from +6 in sulfate to -2 in sulfide (H2S). Sulfate reduction can occur in both an energy consuming assimilatory pathway and an energy producing dissimilatory pathway. The assimilatory pathway, which is found in a wide range of organisms, produces reduced sulfur compounds for the biosynthesis of S-containing amino acids and does not lead to direct excretion of sulfide. In the dissimilatory pathway, which is restricted to obligatory anaerobic bacterial and archaeal lineages, sulfate (or sulfur) is the terminal electron acceptor of the respiratory chain producing large quantities of inorganic sulfide. Both pathways start from the activation of sulfate by reaction with ATP to form adenylyl sulfate (APS). In the assimilatory pathway APS is converted to 3'-phosphoadenylyl sulfate (PAPS) and then reduced to sulfite, and sulfite is further reduced to sulfide by the assimilatory sulfite reductase. In the dissimilatory pathway APS is directly reduced to sulfite, and sulfite is further reduced to sulfide by the dissimilatory sulfite reductase. The capacity for oxidation of sulfur is quite widespread among bacteria and archaea, comprising phototrophs and chemolithoautotrophs. The SOX (sulfur-oxidation) system is a well-known sulfur oxidation pathway and is found in both photosynthetic and non-photosynthetic sulfur-oxidizing bacteria. Green sulfur bacteria and purple sulfur bacteria carry out anoxygenic photosynthesis with reduced sulfur compounds such as sulfide and elemental sulfur, as well as thiosulfate (in some species with the SOX system), as the electron donor for photoautotrophic growth. In some chemolithoautotrophic sulfur oxidizers (such as Thiobacillus denitrificans), it has been suggested that dissimilatory sulfur reduction enzymes operate in the reverse direction, forming a sulfur oxidation pathway from sulfite to APS and then to sulfate.

Modules complete in this genome:
- Cysteine biosynthesis, serine => cysteine (M00021)
- Assimilatory sulfate reduction, sulfate => H2S (M00176)
- Sulfide oxidation, sulfide => sulfur (M00985)
